# Kaladp0192s0039 targets

Organism: Kalanchoe laxiflora
Source: PlantRegMap
Method: promoter scan with the factor's binding motif, no further support

Genes with the motif in their promoter (379):
Kaladp0001s0034 Kaladp0001s0066 Kaladp0001s0155 Kaladp0001s0207 Kaladp0002s0060 Kaladp0003s0040 Kaladp0003s0041 Kaladp0003s0166 Kaladp0005s0070 Kaladp0006s0036 Kaladp0008s0042 Kaladp0008s0046 Kaladp0008s0197 Kaladp0008s0258 Kaladp0008s0291 Kaladp0008s0482 Kaladp0008s0582 Kaladp0008s0690 Kaladp0008s0775 Kaladp0008s0776 Kaladp0008s0811 Kaladp0009s0066 Kaladp0009s0067 Kaladp0009s0072 Kaladp0010s0050
Kaladp0010s0084 Kaladp0010s0137 Kaladp0010s0138 Kaladp0010s0189 Kaladp0011s0012 Kaladp0011s0018 Kaladp0011s0086 Kaladp0011s0342 Kaladp0011s0344 Kaladp0011s0392 Kaladp0011s0408 Kaladp0011s0410 Kaladp0011s0415 Kaladp0011s0426 Kaladp0011s0582 Kaladp0011s0648 Kaladp0011s0720 Kaladp0012s0043 Kaladp0012s0077 Kaladp0012s0104 Kaladp0012s0106 Kaladp0014s0027 Kaladp0015s0091 Kaladp0015s0138 Kaladp0015s0166
Kaladp0016s0054 Kaladp0016s0071 Kaladp0016s0090 Kaladp0016s0201 Kaladp0016s0257 Kaladp0016s0395 Kaladp0018s0022 Kaladp0018s0058 Kaladp0018s0142 Kaladp0018s0171 Kaladp0018s0228 Kaladp0018s0259 Kaladp0018s0263 Kaladp0020s0024 Kaladp0020s0204 Kaladp0021s0021 Kaladp0021s0076 Kaladp0022s0001 Kaladp0022s0017 Kaladp0022s0078 Kaladp0022s0153 Kaladp0022s0235 Kaladp0023s0070 Kaladp0024s0279 Kaladp0024s0369
Kaladp0024s0447 Kaladp0024s0493 Kaladp0024s0518 Kaladp0024s0535 Kaladp0024s0690 Kaladp0024s0731 Kaladp0024s0751 Kaladp0024s0819 Kaladp0024s0861 Kaladp0025s0048 Kaladp0026s0016 Kaladp0026s0019 Kaladp0026s0020 Kaladp0026s0035 Kaladp0026s0050 Kaladp0026s0059 Kaladp0026s0126 Kaladp0027s0030 Kaladp0027s0081 Kaladp0027s0085 Kaladp0027s0086 Kaladp0029s0015 Kaladp0029s0033 Kaladp0029s0083 Kaladp0029s0113
Kaladp0030s0117 Kaladp0030s0133 Kaladp0031s0032 Kaladp0031s0143 Kaladp0031s0144 Kaladp0031s0169 Kaladp0032s0142 Kaladp0032s0285 Kaladp0032s0293 Kaladp0033s0001 Kaladp0033s0002 Kaladp0033s0024 Kaladp0033s0184 Kaladp0034s0035 Kaladp0034s0198 Kaladp0036s0079 Kaladp0036s0082 Kaladp0036s0147 Kaladp0036s0149 Kaladp0036s0185 Kaladp0036s0233 Kaladp0036s0294 Kaladp0036s0301 Kaladp0037s0182 Kaladp0037s0204
Kaladp0037s0208 Kaladp0037s0221 Kaladp0037s0253 Kaladp0037s0502 Kaladp0038s0074 Kaladp0038s0109 Kaladp0039s0038 Kaladp0039s0080 Kaladp0039s0122 Kaladp0039s0200 Kaladp0039s0359 Kaladp0039s0364 Kaladp0039s0372 Kaladp0039s0521 Kaladp0039s0526 Kaladp0039s0542 Kaladp0039s0607 Kaladp0039s0708 Kaladp0040s0081 Kaladp0040s0154 Kaladp0040s0263 Kaladp0040s0282 Kaladp0040s0325 Kaladp0040s0330 Kaladp0040s0331
Kaladp0040s0334 Kaladp0040s0410 Kaladp0040s0444 Kaladp0040s0688 Kaladp0040s0752 Kaladp0042s0080 Kaladp0042s0094 Kaladp0042s0111 Kaladp0042s0186 Kaladp0042s0307 Kaladp0043s0062 Kaladp0044s0036 Kaladp0045s0029 Kaladp0045s0293 Kaladp0045s0329 Kaladp0046s0090 Kaladp0046s0190 Kaladp0046s0191 Kaladp0046s0331 Kaladp0047s0099 Kaladp0047s0114 Kaladp0047s0126 Kaladp0047s0127 Kaladp0048s0074 Kaladp0048s0098
Kaladp0048s0167 Kaladp0048s0168 Kaladp0048s0254 Kaladp0048s0284 Kaladp0048s0338 Kaladp0048s0520 Kaladp0048s0539 Kaladp0048s0542 Kaladp0048s0655 Kaladp0048s0712 Kaladp0048s0774 Kaladp0050s0120 Kaladp0050s0165 Kaladp0050s0189 Kaladp0050s0234 Kaladp0050s0236 Kaladp0051s0033 Kaladp0053s0140 Kaladp0053s0174 Kaladp0053s0240 Kaladp0053s0342 Kaladp0053s0346 Kaladp0053s0403 Kaladp0053s0417 Kaladp0053s0498
Kaladp0053s0575 Kaladp0053s0576 Kaladp0055s0035 Kaladp0055s0089 Kaladp0055s0323 Kaladp0055s0350 Kaladp0055s0515 Kaladp0056s0069 Kaladp0056s0081 Kaladp0057s0142 Kaladp0058s0043 Kaladp0058s0232 Kaladp0058s0258 Kaladp0058s0266 Kaladp0058s0308 Kaladp0058s0332 Kaladp0058s0530 Kaladp0058s0588 Kaladp0058s0662 Kaladp0059s0024 Kaladp0059s0182 Kaladp0059s0225 Kaladp0060s0102 Kaladp0060s0146 Kaladp0060s0147
Kaladp0060s0149 Kaladp0060s0260 Kaladp0060s0264 Kaladp0060s0461 Kaladp0060s0503 Kaladp0061s0044 Kaladp0061s0154 Kaladp0062s0112 Kaladp0062s0127 Kaladp0062s0133 Kaladp0062s0149 Kaladp0064s0085 Kaladp0064s0119 Kaladp0065s0047 Kaladp0067s0014 Kaladp0067s0015 Kaladp0067s0033 Kaladp0068s0090 Kaladp0068s0153 Kaladp0068s0196 Kaladp0068s0290 Kaladp0068s0298 Kaladp0068s0332 Kaladp0070s0113 Kaladp0070s0126
Kaladp0070s0127 Kaladp0071s0021 Kaladp0071s0260 Kaladp0071s0326 Kaladp0071s0340 Kaladp0072s0039 Kaladp0073s0043 Kaladp0074s0056 Kaladp0075s0073 Kaladp0076s0099 Kaladp0076s0221 Kaladp0076s0328 Kaladp0076s0363 Kaladp0079s0022 Kaladp0079s0023 Kaladp0079s0048 Kaladp0079s0112 Kaladp0080s0120 Kaladp0080s0141 Kaladp0081s0051 Kaladp0081s0052 Kaladp0081s0113 Kaladp0081s0127 Kaladp0081s0128 Kaladp0081s0154
Kaladp0081s0179 Kaladp0081s0194 Kaladp0081s0223 Kaladp0081s0268 Kaladp0081s0272 Kaladp0081s0305 Kaladp0081s0306 Kaladp0081s0337 Kaladp0082s0002 Kaladp0082s0115 Kaladp0082s0121 Kaladp0083s0007 Kaladp0085s0099 Kaladp0085s0133 Kaladp0086s0052 Kaladp0086s0066 Kaladp0087s0106 Kaladp0087s0184 Kaladp0088s0056 Kaladp0089s0004 Kaladp0089s0110 Kaladp0091s0165 Kaladp0092s0051 Kaladp0092s0053 Kaladp0092s0098
Kaladp0093s0056 Kaladp0093s0099 Kaladp0093s0178 Kaladp0094s0007 Kaladp0095s0096 Kaladp0095s0149 Kaladp0095s0588 Kaladp0095s0647 Kaladp0095s0793 Kaladp0098s0164 Kaladp0099s0053 Kaladp0099s0097 Kaladp0099s0104 Kaladp0099s0129 Kaladp0100s0002 Kaladp0100s0023 Kaladp0100s0027 Kaladp0100s0068 Kaladp0100s0075 Kaladp0101s0021 Kaladp0101s0095 Kaladp0101s0096 Kaladp0101s0123 Kaladp0102s0009 Kaladp0108s0008
Kaladp0131s0042 Kaladp0150s0001 Kaladp0152s0017 Kaladp0172s0027 Kaladp0188s0001 Kaladp0192s0008 Kaladp0255s0014 Kaladp0260s0001 Kaladp0272s0002 Kaladp0349s0001 Kaladp0375s0016 Kaladp0375s0017 Kaladp0418s0002 Kaladp0424s0009 Kaladp0427s0011 Kaladp0427s0021 Kaladp0472s0030 Kaladp0488s0013 Kaladp0515s0115 Kaladp0515s0199 Kaladp0520s0003 Kaladp0550s0022 Kaladp0577s0008 Kaladp0577s0034 Kaladp0606s0019
Kaladp0610s0007 Kaladp0630s0003 Kaladp0630s0004 Kaladp0630s0006 Kaladp0630s0007 Kaladp0630s0058 Kaladp0671s0009 Kaladp0674s0066 Kaladp0674s0083 Kaladp0674s0084 Kaladp0839s0009 Kaladp0840s0029 Kaladp0867s0049 Kaladp0872s0001 Kaladp0902s0001 Kaladp0909s0001 Kaladp0972s0017 Kaladp0978s0002 Kaladp0996s0012 Kaladp1006s0015 Kaladp1006s0031 Kaladp1008s0002 Kaladp1129s0029 Kaladp1183s0004 Kaladp1228s0009
Kaladp1228s0013 Kaladp1262s0002 Kaladp1262s0006 Kaladp1308s0002
